One subsystem of EMBL GEMs Mycobacterium europaeum CSUR P1344, a genome-scale metabolic model of Mycobacterium europaeum CSUR P1344: 20 reactions and 1 gene.
The model file names no subsystems; reactions are grouped by the subsystem or pathway that their identifiers have in BiGG, VMH, KEGG or MetaCyc, so a group may be only a fragment of its pathway.

1. 3 hydroxyphenylacetic acid transport via diffusion extracellular to periplasm
   3 Hydroxyphenylacetic acid [extracellular space] <-> 3 Hydroxyphenylacetic acid [periplasm]
   Genes: WP_090422577.1

2. L-arginine transport via diffusion (extracellular to periplasm)
   L-Arginine [extracellular space] <-> L-Arginine [periplasm]

3. Calcium (Ca+2) transport via diffusion (extracellular to periplasm), EC 3.6.3.8
   Calcium [extracellular space] <-> Calcium [periplasm]

4. Cadmium (Cd+2) transport via diffusion (extracellular to periplasm)
   Cadmium [extracellular space] <-> Cadmium [periplasm]

5. Chloride (Cl-1) transport via diffusion (extracellular to periplasm)
   Chloride [extracellular space] <-> Chloride [periplasm]

6. L-carnitine transport via diffusion (extracellular to periplasm)
   L-Carnitine [extracellular space] <-> L-Carnitine [periplasm]

7. Decanoate transport via diffusion (extracellular to periplasm)
   Decanoate (n-C10:0) [extracellular space] <-> Decanoate (n-C10:0) [periplasm]

8. Iron (II) transport via diffusion (extracellular to periplasm)
   Fe2+ [extracellular space] <-> Fe2+ [periplasm]

9. Glucose transport via diffusion (extracellular to periplasm)
   D-Glucose [extracellular space] <-> D-Glucose [periplasm]

10. L-glutamine transport via diffusion (extracellular to periplasm)
   L-Glutamine [extracellular space] <-> L-Glutamine [periplasm]

11. Glycine betaine transport via diffusion (extracellular to periplasm)
   Glycine betaine [extracellular space] <-> Glycine betaine [periplasm]

12. H2O transport via diffusion (extracellular to periplasm)
   H2O [extracellular space] <-> H2O [periplasm]
   Genes: none (spontaneous)

13. 3-hydroxycinnamic acid transport via diffusion (extracellular to periplasm)
   3-hydroxycinnamic acid [extracellular space] <-> 3-hydroxycinnamic acid [periplasm]

14. 3-(3-hydroxyphenyl)propionate transport via diffusion (extracellular to periplasm)
   3-(3-hydroxy-phenyl)propionate [extracellular space] <-> 3-(3-hydroxy-phenyl)propionate [periplasm]

15. L-lysine transport via diffusion (extracellular to periplasm)
   L-Lysine [extracellular space] <-> L-Lysine [periplasm]

16. Magnesium (Mg+2) transport via diffusion (extracellular to periplasm)
   Magnesium [extracellular space] <-> Magnesium [periplasm]

17. Ammonia transport via diffusion (extracellular to periplasm)
   Ammonium [extracellular space] <-> Ammonium [periplasm]
   Genes: none (spontaneous)

18. Nickel transport via diffusion (extracellular to periplasm)
   Nickel [extracellular space] <-> Nickel [periplasm]

19. Nitric oxide transport via diffusion (extracellular to periplasm)
   Nitric oxide [extracellular space] <-> Nitric oxide [periplasm]

20. Octanoate transport via diffusion (extracellular to periplasm)
   Octanoate (n-C8:0) [extracellular space] <-> Octanoate (n-C8:0) [periplasm]

Subsystem: Transport, Outer Membrane Porin